# ODAD3
Organism: Mus musculus (translated from human by orthology)
Identifier: Q8BSN3
Protein name: Outer dynein arm-docking complex subunit 3

Regulation collected from pathway and interaction resources:
1. Binding partners, no direction known: Tfip11 [HuRI, IntAct; PMID 25416956, 32296183]